One subsystem of EMBL GEMs Roseobacter denitrificans OCh 114, a genome-scale metabolic model of Roseobacter denitrificans OCh 114: 3 reactions and 5 genes.
The model file names no subsystems; reactions are grouped by the subsystem or pathway that their identifiers have in BiGG, VMH, KEGG or MetaCyc, so a group may be only a fragment of its pathway.

reaction | equation | compartment | EC | gene rule | PMID
Alcohol dehydrogenase  glycerol  NADP | D-Glyceraldehyde + H+ + Nicotinamide adenine dinucleotide phosphate - reduced => Glycerol + Nicotinamide adenine dinucleotide phosphate | cytosol | 1.1.1.72 | WP_011568508.1 or WP_011568695.1 | -
Dihydroxyacetone kinase | ATP + Dihydroxyacetone => ADP + Dihydroxyacetone phosphate + H+ | cytosol | 2.7.1.29 | WP_011569785.1 or WP_044033227.1 | -
D-Glyceraldehyde dehydrogenase | D-Glyceraldehyde + H2O + Nicotinamide adenine dinucleotide => (R)-Glycerate + 2 H+ + Nicotinamide adenine dinucleotide - reduced | cytosol | 1.2.1.3 | WP_011566980.1 | -

Subsystem: Glycerolipid metabolism